MapMan bin: Cell cycle organisation > mitosis and meiosis > chromosome segregation > kinetochore proteins > NDC80 outer kinetochore complex > component SPC25
Species: Punica granatum
Database: MapMan bin assignment (PLAZA 5.0)
Identifier: 13.3.2.3.2.3
Parent bin: Cell cycle organisation > mitosis and meiosis > chromosome segregation > kinetochore proteins > NDC80 outer kinetochore complex

Genes assigned to this bin (1):
- PGR044G1277
